Pathway: Taurine and hypotaurine metabolism - Streptomyces griseoviridis
KEGG pathway sgd00430
Organism: Streptomyces griseoviridis (Prokaryotes > Bacteria > Actinomycetota > Streptomyces)
Genes are placed on KEGG's reference pathway by orthology. The organism may not use every step.
Class: Metabolism > Metabolism of other amino acids

[Phosphate acetyltransferase-acetate kinase pathway, acetyl-CoA => acetate (module M00579, complete in this genome)]
1) Acetyl-CoA <=> Acetyl phosphate. Acetyl-CoA + Orthophosphate <=> CoA + Acetyl phosphate (R00230, EC 2.3.1.8). Catalysed by phosphate acetyltransferase: ELQ87_12535.
2) Acetyl phosphate <=> Acetate. ATP + Acetate <=> ADP + Acetyl phosphate (R00315, EC 2.7.2.1). Catalysed by acetate kinase: ELQ87_12540.

[Further reactions]
L-Cysteate => Taurine. L-Cysteate <=> Taurine + CO2 (R01682, EC 4.1.1.15). Catalysed by glutamate decarboxylase: ELQ87_17350.
2-Oxoglutarate + Taurine => L-Glutamate + Sulfoacetaldehyde. Taurine + 2-Oxoglutarate <=> Sulfoacetaldehyde + L-Glutamate (R01684, EC 2.6.1.55). Catalysed by taurine---2-oxoglutarate transaminase: ELQ87_18020.
L-Glutamate => 2-Oxoglutarate. L-Glutamate + NAD+ + H2O <=> 2-Oxoglutarate + Ammonia + NADH + H+ (R00243, EC 1.4.1.2). Catalysed by glutamate dehydrogenase: ELQ87_23530.
Taurine => 5-L-Glutamyl-taurine. (5-L-Glutamyl)-peptide + Taurine <=> Peptide + 5-L-Glutamyl-taurine (R01687, EC 2.3.2.2). Catalysed by gamma-glutamyltranspeptidase / glutathione hydrolase: ELQ87_06840, ggt (ELQ87_06895).
Taurine => Aminoacetaldehyde + Sulfite. Taurine + 2-Oxoglutarate + Oxygen <=> Sulfite + Aminoacetaldehyde + Succinate + CO2 (R05320, EC 1.14.11.17). Catalysed by taurine dioxygenase: ELQ87_01375.
L-Alanine <=> Pyruvate. L-Alanine + NAD+ + H2O <=> Pyruvate + Ammonia + NADH + H+ (R00396, EC 1.4.1.1). Catalysed by alanine dehydrogenase: ald (ELQ87_30750).
3-Sulfino-L-alanine => Hypotaurine. 3-Sulfino-L-alanine <=> Hypotaurine + CO2 (R02466, EC 4.1.1.15). Catalysed by glutamate decarboxylase: ELQ87_17350.

[Modules complete in this genome]
Phosphate acetyltransferase-acetate kinase pathway, acetyl-CoA => acetate (M00579)
